Organism: Oleiharenicola lentus. Proteins placed by automatic annotation (unreviewed entries).

Sub-pathway: 3-deoxy-D-manno-octulosonate from D-ribulose 5-phosphate
Step 2 of 3: 3-deoxy-8-phosphooctulonate synthase (EC 2.5.1.55). Genes: ESB00_13775 (A0A4Q1C3J5)
  D-arabinose 5-phosphate + phosphoenolpyruvate + H2O = 3-deoxy-alpha-D-manno-2-octulosonate-8-phosphate + phosphate [RHEA:14053]

Pathway: 3-deoxy-D-manno-octulosonate biosynthesis (carbohydrate biosynthesis) in Oleiharenicola lentus.
